Organism: Rattus norvegicus (translated from human by orthology)
Evidence: text mining, prediction, high-throughput screens or automatic expansion of pathway diagrams; not curated as such by hand

Text-mined or predicted regulation:
A0A0G2JXN7 induces transcription of [this gene product] [ExTRI; PMID 22285631]
A0A0G2K2R3 induces transcription of [this gene product] [ExTRI; PMID 15528267]
Myc (Myc proto-oncogene protein) induces transcription of [this gene product] [TFactS, DoRothEA confidence D; PMID 14519204]
Transcription factors without a cited paper, each regulates transcription of [this gene product]: A0A8I5ZMQ8, E2f4, Egr1, Ets1, Foxa1, Hnf4a, Spi1, Tfap2c [PAZAR, DoRothEA confidence D]; Esr1 [ENCODE-proximal, PAZAR, DoRothEA confidence D]

Target: Fkbp4
Identifier: Q9QVC8
Protein name: Peptidyl-prolyl cis-trans isomerase FKBP4